S-adenosyl-L-methionine biosynthesis in Mycolicibacterium psychrotolerans

Class: Amino-acid biosynthesis. Proteins placed by automatic annotation (unreviewed entries).

Sub-pathway: S-adenosyl-L-methionine from L-methionine
Step 1 of 1: methionine adenosyltransferase (EC 2.5.1.6). Genes: metK (MPSYJ_40080, A0A7I7MFI9)
  L-methionine + ATP + H2O = S-adenosyl-L-methionine + phosphate + diphosphate [RHEA:21080]
